Carbohydrate-active enzymes of one genome, by CAZy family (locus or protein name [GenBank protein]).
Glycoside Hydrolases (GH) in 40 proteins; GlycosylTransferases (GT) in 43 proteins; Polysaccharide Lyases (PL) in 12 proteins; Carbohydrate Esterases (CE) in 5 proteins; Carbohydrate-Binding Modules (CBM) in 10 proteins

GH1
  V6P93_03155 (fragment) [XKY03118.1]
  V6P93_17950 [XKY01987.1]
  V6P93_12700 [XKY01087.1]
  V6P93_13545 (AscB) [XKY01235.1]
GH2
  V6P93_08555 [XKY04066.1]
  V6P93_05885 (UidA) [XKY03586.1]
GH3
  V6P93_09450 [XKY04220.1]
  V6P93_05430 [XKY03508.1]
  V6P93_13860 (NagZ) [XKY01289.1]
  V6P93_09660 (BglX) [XKY04258.1]
GH5+CBM5
  V6P93_14385 [XKY01384.1]
GH8
  V6P93_01565 [XKY04442.1]
GH19
  V6P93_20210 [XKY02394.1]
  V6P93_18170 [XKY04613.1]
GH23
  V6P93_16230 (MltF) [XKY01706.1]
  V6P93_19170 (SltY) [XKY02209.1]
  V6P93_05495 (MltC) [XKY03517.1]
GH23+CBM50+CBM50
  V6P93_16595 (MltD) [XKY01767.1]
GH24
  V6P93_01725 [XKY02873.1]
GH28
  V6P93_20820 [XKY02503.1]
GH30
  V6P93_11800 [XKY00926.1]
GH31
  V6P93_13830 [XKY01284.1]
GH32
  V6P93_03005 [XKY03090.1]
GH33
  V6P93_01430 [XKY02821.1]
  V6P93_18600 [XKY02101.1]
GH42
  V6P93_15360 [XKY01555.1]
GH43+CBM91
  V6P93_11730 [XKY00913.1]
GH53
  V6P93_15365 [XKY01556.1]
GH73
  V6P93_14230 (FlgJ) [XKY01356.1]
GH77
  V6P93_20415 (MalQ) [XKY02434.1]
GH102
  V6P93_05615 (MltA) [XKY03538.1]
GH103
  V6P93_12370 [XKY01027.1]
  V6P93_04735 (MltB) [XKY03391.1]
GH104
  V6P93_14400 [XKY01386.1]
GH105
  V6P93_12665 [XKY01081.1]
  V6P93_17525 [XKY01913.1]
GH186
  V6P93_14030 [XKY01321.1]
GHnc
  V6P93_08445 [XKY04514.1]
GT1
  V6P93_08000 [XKY03967.1]
  V6P93_14470 [XKY01393.1]
GT2
  V6P93_00855 [XKY02725.1]
  V6P93_04500 [XKY03348.1]
  V6P93_04470 [XKY03342.1]
  V6P93_03780 [XKY03227.1]
  V6P93_07375 [XKY03852.1]
  V6P93_09410 [XKY04213.1]
  V6P93_07405 [XKY03858.1]
  V6P93_14025 (MdoH) [XKY01320.1]
  V6P93_21245 (ArnC) [XKY02574.1]
  V6P93_21120 [XKY02549.1]
  V6P93_03545 [XKY03188.1]
  V6P93_01545 (BcsA) [XKY02842.1]
GT4
  V6P93_00865 [XKY02726.1]
  V6P93_07365 [XKY03851.1]
  V6P93_07360 [XKY03850.1]
  V6P93_00880 [XKY02729.1]
  V6P93_03790 [XKY03229.1]
  V6P93_07370 (fragment) [XKY04504.1]
  V6P93_03785 [XKY03228.1]
GT5
  V6P93_20470 (GlgA) [XKY02442.1]
GT9
  V6P93_00870 [XKY02727.1]
  V6P93_00895 (RfaF) [XKY02732.1]
  V6P93_00890 (RfaC) [XKY02731.1]
  V6P93_00885 (RfaQ) [XKY02730.1]
GT19
  V6P93_05785 (LpxB) [XKY03569.1]
GT26
  V6P93_20750 (WecG) [XKY02491.1]
GT28
  V6P93_18770 (MurG) [XKY02133.1]
GT30
  V6P93_00860 (WaaA) [XKY04434.1]
GT35
  V6P93_20420 (MalP) [XKY02435.1]
GT41
  V6P93_14125 [XKY04576.1]
GT51
  V6P93_16460 (MrcB) [XKY01743.1]
  V6P93_20330 (MrcA) [XKY02417.1]
  V6P93_02850 (MtgA) [XKY03063.1]
GT56
  V6P93_20760 [XKY02493.1]
GT81
  V6P93_11405 [XKY00855.1]
GT83
  V6P93_00015 (ArnT) [XKY02577.1]
GT119
  V6P93_06815 (MrdB) [XKY03760.1]
  V6P93_18775 (FtsW) [XKY02134.1]
GT120
  V6P93_20755 (WzyE) [XKY02492.1]
GT121
  V6P93_00875 [XKY02728.1]
GTnc
  V6P93_07415 [XKY03860.1]
PL1
  V6P93_20240 (PelC) [XKY02400.1]
  V6P93_20250 (PelZ) [XKY02401.1]
  V6P93_16185 (Pele2) [XKY01698.1]
  V6P93_16190 [XKY01699.1]
PL2
  V6P93_12050 (PelW) [XKY00970.1]
PL3
  V6P93_15395 (PelI) [XKY01561.1]
  V6P93_11845 [XKY00934.1]
PL4
  V6P93_11290 [XKY00835.1]
PL9
  V6P93_10600 (PelN) [XKY04425.1]
PL22
  V6P93_12170 (OgL) [XKY00992.1]
PL38
  V6P93_02855 [XKY03064.1]
PLnc
  V6P93_09170 (fragment) [XKY04177.1]
CE4
  V6P93_17250 (PuuE) [XKY01872.1]
CE8
  V6P93_16200 (PemA) [XKY01701.1]
CE9
  V6P93_06955 (NagA) [XKY03778.1]
CE11
  V6P93_18740 (LpxC) [XKY02127.1]
CE12
  V6P93_16195 (PaeY) [XKY01700.1]
CBM48+GH13
  V6P93_03125 [XKY03112.1]
CBM50
  V6P93_10840 (MepM) [XKY00754.1]
  V6P93_17425 (NlpD) [XKY01897.1]
CBM50+CBM50
  V6P93_19340 (AmiB) [XKY02239.1]
CBM63
  V6P93_11450 [XKY00862.1]
CBM91
  V6P93_11740 (fragment) [XKY00914.1]
CBMnc+GH13
  V6P93_20485 (GlgB) [XKY02443.1]

Together, these records describe Dickeya sp. CFBP 1278.